Organism: Arabidopsis thaliana
Source: MapMan bin assignment (MapMan store resource 532)

Genes assigned to this bin (1):
- AT2G20050 (protein phosphatase 2C and cyclic nucleotide-binding/kinase domain-containing protein)

MapMan bin: Protein modification > phosphorylation > bifunctional cGMP-dependent protein kinase and phosphatase (PKG)
Identifier: 18.4.23
Parent bin: Protein modification > phosphorylation
